L-histidine biosynthesis in Enterococcus italicus DSM 15952

Class: Amino-acid biosynthesis. Proteins placed by automatic annotation (unreviewed entries).

Sub-pathway: L-histidine from 5-phospho-alpha-D-ribose 1-diphosphate
Step 2 of 9: phosphoribosyl-ATP diphosphatase (EC 3.6.1.31). Genes: hisE (HMPREF9088_1979, E6LHY9)
  1-(5-phospho-beta-D-ribosyl)-ATP + H2O = 1-(5-phospho-beta-D-ribosyl)-5'-AMP + diphosphate + H(+) [RHEA:22828]
Step 3 of 9: phosphoribosyl-AMP cyclohydrolase (EC 3.5.4.19); phosphoribosyl-ATP diphosphatase (EC 3.6.1.31). Genes: hisI (HMPREF9088_1980, E6LHZ0)
  1-(5-phospho-beta-D-ribosyl)-5'-AMP + H2O = 1-(5-phospho-beta-D-ribosyl)-5-[(5-phospho-beta-D-ribosylamino)methylideneamino]imidazole-4-carboxamide [RHEA:20049]
  1-(5-phospho-beta-D-ribosyl)-ATP + H2O = 1-(5-phospho-beta-D-ribosyl)-5'-AMP + diphosphate + H(+) [RHEA:22828]
